Threonine biosynthesis in Sphingopyxis alaskensis RB2256

Genome GCF_000013985.1 (Alphaproteobacteria); 2 of 3 orthologous groups present.

- SrkA, Homoserine kinase (COG2334; EC 2.7.1.39): SALA_RS05725 (WP_011541436.1, 320 aa)
- ThrC, Threonine synthase (COG0498; EC 4.2.3.1): SALA_RS07090 (WP_011541692.1, 465 aa)
Not found in this genome: ThrB (COG0083)
